Organism: Zea mays Il14H
Source: MaizeGDB_E2P2_Il14H E2P2 pathway table (computationally predicted pathway/genome database)

Reaction steps:
1. (S)-(+)-allantoin [out] + H+ [out] => (S)-(+)-allantoin [in] + H+ [in] (location: inner membrane (sensu Gram-negative Bacteria))
   no enzyme is linked to this step in the database
2. (S)-(+)-allantoin + H2O => H+ + allantoate (EC 3.5.2.5)
   enzyme: allantoinase, encoded by Zm00028ab140360, Zm00028ab446270
3. 2 H+ + allantoate + H2O => (S)-ureidoglycine + ammonium + CO2 (EC 3.5.3.9)
   enzyme: allantoate deiminase, encoded by Zm00028ab399810
4. (S)-ureidoglycine + H2O => (S)-ureidoglycolate + ammonium (EC 3.5.3.26)
   enzyme: (S)-ureidoglycine aminohydrolase, encoded by Zm00028ab330690

Genes (4): Zm00028ab140360, Zm00028ab446270, Zm00028ab399810, Zm00028ab330690

The pathway described above is: allantoin degradation to ureidoglycolate II (ammonia producing)

Identifier: PWY-5698
Pathway class: Allantoin Degradation
Part of: allantoin degradation to glyoxylate II
Evidence in the reference record: experimental

Summary (from the reference record of this pathway):
Many organisms that degrade (S)-(+)-allantoin do so with the concomitant production of ammonia. There are two steps in which ammonia can form during allantoin degradation, and the first of them is the conversion of allantoate to (S)-ureidoglycolate by the enzyme allantoate amidohydrolase, which occurs via the intermediate a (-)-ureidoglycine. Other organisms can perform this conversion in a single step with production of urea (see allantoin degradation to ureidoglycolate I (urea producing)).
